Organism: Setaria italica
Source: MapMan bin assignment (PLAZA 5.0)

Genes assigned to this bin (1):
- Seita.4G233300

MapMan bin: RNA biosynthesis > RNA polymerase II-dependent transcription > transcription elongation > regulatory protein (MINIYO)
Identifier: 15.3.5.5
Parent bin: RNA biosynthesis > RNA polymerase II-dependent transcription > transcription elongation
